L-methionine biosynthesis via salvage pathway in Saliniradius amylolyticus

Class: Amino-acid biosynthesis. Proteins placed by automatic annotation (unreviewed entries).

Sub-pathway: S-methyl-5-thio-alpha-D-ribose 1-phosphate from S-methyl-5'-thioadenosine (hydrolase route)
Step 1 of 2: adenosylhomocysteine nucleosidase (EC 3.2.2.9); methylthioadenosine nucleosidase (EC 3.2.2.16). Genes: mtnN (HMF8227_02529, A0A2S2E5P8)
  S-methyl-5'-thioadenosine + H2O = 5-(methylsulfanyl)-D-ribose + adenine [RHEA:13617]
  5'-deoxyadenosine + H2O = 5-deoxy-D-ribose + adenine [RHEA:29859]
  S-adenosyl-L-homocysteine + H2O = S-(5-deoxy-D-ribos-5-yl)-L-homocysteine + adenine [RHEA:17805]
